Fatty acid biosynthesis - Ectothiorhodospira haloalkaliphila
KEGG pathway hhc00061
Organism: Ectothiorhodospira haloalkaliphila (Prokaryotes > Bacteria > other Gammaproteobacteria > Ectothiorhodospira)
Derived from the reference map by orthology, which does not show that the pathway is active here.
Only part of this genome's gene assignments is listed here.
Class: Metabolism > Lipid metabolism

Fatty acid biosynthesis, elongation (module M00083, complete in this genome):
(1) Acetyl-[acyl-carrier protein] + Malonyl-[acyl-carrier protein] => Acetoacetyl-[acp]. Acetyl-[acyl-carrier protein] + Malonyl-[acyl-carrier protein] <=> Acetoacetyl-[acp] + CO2 + Acyl-carrier protein (R04355, EC 2.3.1.179). Catalysed by 3-oxoacyl-[acyl-carrier-protein] synthase II: M911_09000.
(2) Acetoacetyl-[acp] <=> (3R)-3-Hydroxybutanoyl-[acyl-carrier protein]. (3R)-3-Hydroxybutanoyl-[acyl-carrier protein] + NADP+ <=> Acetoacetyl-[acp] + NADPH + H+ (R04533, EC 1.1.1.100). Catalysed by 3-oxoacyl-[acyl-carrier protein] reductase: M911_09010.
(3) (3R)-3-Hydroxybutanoyl-[acyl-carrier protein] <=> But-2-enoyl-[acyl-carrier protein]. (3R)-3-Hydroxybutanoyl-[acyl-carrier protein] <=> But-2-enoyl-[acyl-carrier protein] + H2O (R04428, EC 4.2.1.59). Catalysed by 3-hydroxyacyl-[acyl-carrier protein] dehydratase / trans-2-decenoyl-[acyl-carrier protein] isomerase: M911_12790; 3-hydroxyacyl-[acyl-carrier-protein] dehydratase: M911_05380.
(4) But-2-enoyl-[acyl-carrier protein] <=> Butyryl-[acp]. Butyryl-[acp] + NAD+ <=> But-2-enoyl-[acyl-carrier protein] + NADH + H+ (R04429, EC 1.3.1.9). Catalysed by enoyl-[acyl-carrier protein] reductase I: M911_04345, M911_07300. Alternatively: Butyryl-[acp] + NADP+ <=> But-2-enoyl-[acyl-carrier protein] + NADPH + H+ (R04430, EC 1.3.1.10). Catalysed by enoyl-[acyl-carrier protein] reductase I: M911_04345, M911_07300.
(5) Butyryl-[acp] + Malonyl-[acyl-carrier protein] => 3-Oxohexanoyl-[acp]. Butyryl-[acp] + Malonyl-[acyl-carrier protein] <=> 3-Oxohexanoyl-[acp] + CO2 + Acyl-carrier protein (R04952, EC 2.3.1.179). Catalysed by 3-oxoacyl-[acyl-carrier-protein] synthase II: M911_09000.
(6) 3-Oxohexanoyl-[acp] <=> (3R)-3-Hydroxyhexanoyl-[acyl-carrier protein]. (3R)-3-Hydroxyhexanoyl-[acyl-carrier protein] + NADP+ <=> 3-Oxohexanoyl-[acp] + NADPH + H+ (R04953, EC 1.1.1.100). Catalysed by 3-oxoacyl-[acyl-carrier protein] reductase: M911_09010.
(7) (3R)-3-Hydroxyhexanoyl-[acyl-carrier protein] <=> trans-Hex-2-enoyl-[acp]. (3R)-3-Hydroxyhexanoyl-[acyl-carrier protein] <=> trans-Hex-2-enoyl-[acp] + H2O (R04954, EC 4.2.1.59). Catalysed by 3-hydroxyacyl-[acyl-carrier protein] dehydratase / trans-2-decenoyl-[acyl-carrier protein] isomerase: M911_12790; 3-hydroxyacyl-[acyl-carrier-protein] dehydratase: M911_05380.
(8) trans-Hex-2-enoyl-[acp] <=> Hexanoyl-[acp]. Hexanoyl-[acp] + NAD+ <=> trans-Hex-2-enoyl-[acp] + NADH + H+ (R04955, EC 1.3.1.9). Catalysed by enoyl-[acyl-carrier protein] reductase I: M911_04345, M911_07300. Alternatively: Hexanoyl-[acp] + NADP+ <=> trans-Hex-2-enoyl-[acp] + NADPH + H+ (R04956, EC 1.3.1.10). Catalysed by enoyl-[acyl-carrier protein] reductase I: M911_04345, M911_07300.
(9) Hexanoyl-[acp] + Malonyl-[acyl-carrier protein] => 3-Oxooctanoyl-[acp]. Hexanoyl-[acp] + Malonyl-[acyl-carrier protein] <=> 3-Oxooctanoyl-[acp] + CO2 + Acyl-carrier protein (R04957, EC 2.3.1.179). Catalysed by 3-oxoacyl-[acyl-carrier-protein] synthase II: M911_09000.
(10) 3-Oxooctanoyl-[acp] <=> (3R)-3-Hydroxyoctanoyl-[acyl-carrier protein]. (3R)-3-Hydroxyoctanoyl-[acyl-carrier protein] + NADP+ <=> 3-Oxooctanoyl-[acp] + NADPH + H+ (R04536, EC 1.1.1.100). Catalysed by 3-oxoacyl-[acyl-carrier protein] reductase: M911_09010.
(11) (3R)-3-Hydroxyoctanoyl-[acyl-carrier protein] <=> trans-Oct-2-enoyl-[acp]. (3R)-3-Hydroxyoctanoyl-[acyl-carrier protein] <=> trans-Oct-2-enoyl-[acp] + H2O (R04537, EC 4.2.1.59). Catalysed by 3-hydroxyacyl-[acyl-carrier protein] dehydratase / trans-2-decenoyl-[acyl-carrier protein] isomerase: M911_12790; 3-hydroxyacyl-[acyl-carrier-protein] dehydratase: M911_05380.
(12) trans-Oct-2-enoyl-[acp] <=> Octanoyl-[acp]. Octanoyl-[acp] + NAD+ <=> trans-Oct-2-enoyl-[acp] + NADH + H+ (R04958, EC 1.3.1.9). Catalysed by enoyl-[acyl-carrier protein] reductase I: M911_04345, M911_07300. Alternatively: Octanoyl-[acp] + NADP+ <=> trans-Oct-2-enoyl-[acp] + NADPH + H+ (R04959, EC 1.3.1.10). Catalysed by enoyl-[acyl-carrier protein] reductase I: M911_04345, M911_07300.
(13) Octanoyl-[acp] + Malonyl-[acyl-carrier protein] => 3-Oxodecanoyl-[acp]. Octanoyl-[acp] + Malonyl-[acyl-carrier protein] <=> 3-Oxodecanoyl-[acp] + CO2 + Acyl-carrier protein (R04960, EC 2.3.1.179). Catalysed by 3-oxoacyl-[acyl-carrier-protein] synthase II: M911_09000.
(14) 3-Oxodecanoyl-[acp] <=> (3R)-3-Hydroxydecanoyl-[acyl-carrier protein]. (3R)-3-Hydroxydecanoyl-[acyl-carrier protein] + NADP+ <=> 3-Oxodecanoyl-[acp] + NADPH (R04534, EC 1.1.1.100). Catalysed by 3-oxoacyl-[acyl-carrier protein] reductase: M911_09010.
(15) (3R)-3-Hydroxydecanoyl-[acyl-carrier protein] <=> trans-Dec-2-enoyl-[acp]. (3R)-3-Hydroxydecanoyl-[acyl-carrier protein] <=> trans-Dec-2-enoyl-[acp] + H2O (R04535, EC 4.2.1.59). Catalysed by 3-hydroxyacyl-[acyl-carrier protein] dehydratase / trans-2-decenoyl-[acyl-carrier protein] isomerase: M911_12790; 3-hydroxyacyl-[acyl-carrier-protein] dehydratase: M911_05380.
(16) trans-Dec-2-enoyl-[acp] <=> Decanoyl-[acp]. Decanoyl-[acp] + NAD+ <=> trans-Dec-2-enoyl-[acp] + NADH + H+ (R04961, EC 1.3.1.9). Catalysed by enoyl-[acyl-carrier protein] reductase I: M911_04345, M911_07300. Alternatively: Decanoyl-[acp] + NADP+ <=> trans-Dec-2-enoyl-[acp] + NADPH + H+ (R04962, EC 1.3.1.10). Catalysed by enoyl-[acyl-carrier protein] reductase I: M911_04345, M911_07300.
(17) Decanoyl-[acp] + Malonyl-[acyl-carrier protein] => 3-Oxododecanoyl-[acp]. Decanoyl-[acp] + Malonyl-[acyl-carrier protein] <=> 3-Oxododecanoyl-[acp] + CO2 + Acyl-carrier protein (R04963, EC 2.3.1.179). Catalysed by 3-oxoacyl-[acyl-carrier-protein] synthase II: M911_09000.
(18) 3-Oxododecanoyl-[acp] <=> (3R)-3-Hydroxydodecanoyl-[acyl-carrier protein]. (3R)-3-Hydroxydodecanoyl-[acyl-carrier protein] + NADP+ <=> 3-Oxododecanoyl-[acp] + NADPH + H+ (R04964, EC 1.1.1.100). Catalysed by 3-oxoacyl-[acyl-carrier protein] reductase: M911_09010.
(19) (3R)-3-Hydroxydodecanoyl-[acyl-carrier protein] <=> trans-Dodec-2-enoyl-[acp]. (3R)-3-Hydroxydodecanoyl-[acyl-carrier protein] <=> trans-Dodec-2-enoyl-[acp] + H2O (R04965, EC 4.2.1.59). Catalysed by 3-hydroxyacyl-[acyl-carrier protein] dehydratase / trans-2-decenoyl-[acyl-carrier protein] isomerase: M911_12790; 3-hydroxyacyl-[acyl-carrier-protein] dehydratase: M911_05380.
(20) trans-Dodec-2-enoyl-[acp] <=> Dodecanoyl-[acyl-carrier protein]. Dodecanoyl-[acyl-carrier protein] + NAD+ <=> trans-Dodec-2-enoyl-[acp] + NADH + H+ (R04724, EC 1.3.1.9). Catalysed by enoyl-[acyl-carrier protein] reductase I: M911_04345, M911_07300. Alternatively: Dodecanoyl-[acyl-carrier protein] + NADP+ <=> trans-Dodec-2-enoyl-[acp] + NADPH + H+ (R04725, EC 1.3.1.10). Catalysed by enoyl-[acyl-carrier protein] reductase I: M911_04345, M911_07300.
(21) Dodecanoyl-[acyl-carrier protein] + Malonyl-[acyl-carrier protein] => 3-Oxotetradecanoyl-[acp]. Dodecanoyl-[acyl-carrier protein] + Malonyl-[acyl-carrier protein] <=> 3-Oxotetradecanoyl-[acp] + CO2 + Acyl-carrier protein (R04726, EC 2.3.1.179). Catalysed by 3-oxoacyl-[acyl-carrier-protein] synthase II: M911_09000.
(22) 3-Oxotetradecanoyl-[acp] <=> (3R)-3-Hydroxytetradecanoyl-[acyl-carrier protein]. (3R)-3-Hydroxytetradecanoyl-[acyl-carrier protein] + NADP+ <=> 3-Oxotetradecanoyl-[acp] + NADPH + H+ (R04566, EC 1.1.1.100). Catalysed by 3-oxoacyl-[acyl-carrier protein] reductase: M911_09010.
(23) (3R)-3-Hydroxytetradecanoyl-[acyl-carrier protein] <=> trans-Tetradec-2-enoyl-[acp]. (3R)-3-Hydroxytetradecanoyl-[acyl-carrier protein] <=> trans-Tetradec-2-enoyl-[acp] + H2O (R04568, EC 4.2.1.59). Catalysed by 3-hydroxyacyl-[acyl-carrier protein] dehydratase / trans-2-decenoyl-[acyl-carrier protein] isomerase: M911_12790; 3-hydroxyacyl-[acyl-carrier-protein] dehydratase: M911_05380.
(24) trans-Tetradec-2-enoyl-[acp] <=> Tetradecanoyl-[acp]. Tetradecanoyl-[acp] + NAD+ <=> trans-Tetradec-2-enoyl-[acp] + NADH + H+ (R04966, EC 1.3.1.9). Catalysed by enoyl-[acyl-carrier protein] reductase I: M911_04345, M911_07300. Alternatively: Tetradecanoyl-[acp] + NADP+ <=> trans-Tetradec-2-enoyl-[acp] + NADPH + H+ (R04967, EC 1.3.1.10). Catalysed by enoyl-[acyl-carrier protein] reductase I: M911_04345, M911_07300.
(25) Tetradecanoyl-[acp] + Malonyl-[acyl-carrier protein] => 3-Oxohexadecanoyl-[acp]. Tetradecanoyl-[acp] + Malonyl-[acyl-carrier protein] <=> 3-Oxohexadecanoyl-[acp] + CO2 + Acyl-carrier protein (R04968, EC 2.3.1.179). Catalysed by 3-oxoacyl-[acyl-carrier-protein] synthase II: M911_09000.
(26) 3-Oxohexadecanoyl-[acp] <=> (3R)-3-Hydroxypalmitoyl-[acyl-carrier protein]. (3R)-3-Hydroxypalmitoyl-[acyl-carrier protein] + NADP+ <=> 3-Oxohexadecanoyl-[acp] + NADPH + H+ (R04543, EC 1.1.1.100). Catalysed by 3-oxoacyl-[acyl-carrier protein] reductase: M911_09010.
(27) (3R)-3-Hydroxypalmitoyl-[acyl-carrier protein] <=> trans-Hexadec-2-enoyl-[acp]. (3R)-3-Hydroxypalmitoyl-[acyl-carrier protein] <=> trans-Hexadec-2-enoyl-[acp] + H2O (R04544, EC 4.2.1.59). Catalysed by 3-hydroxyacyl-[acyl-carrier protein] dehydratase / trans-2-decenoyl-[acyl-carrier protein] isomerase: M911_12790; 3-hydroxyacyl-[acyl-carrier-protein] dehydratase: M911_05380.
(28) trans-Hexadec-2-enoyl-[acp] <=> Hexadecanoyl-[acp]. Hexadecanoyl-[acp] + NAD+ <=> trans-Hexadec-2-enoyl-[acp] + NADH + H+ (R04969, EC 1.3.1.9). Catalysed by enoyl-[acyl-carrier protein] reductase I: M911_04345, M911_07300. Alternatively: Hexadecanoyl-[acp] + NADP+ <=> trans-Hexadec-2-enoyl-[acp] + NADPH + H+ (R04970, EC 1.3.1.10). Catalysed by enoyl-[acyl-carrier protein] reductase I: M911_04345, M911_07300.

Fatty acid biosynthesis, initiation (module M00082, partly present):
(1) Acetyl-CoA <=> Malonyl-CoA. ATP + Acetyl-CoA + HCO3- <=> ADP + Orthophosphate + Malonyl-CoA (R00742, EC 6.4.1.2). Catalysed by acetyl-CoA carboxylase, biotin carboxylase subunit: M911_07690; acetyl-CoA carboxylase carboxyl transferase subunit alpha: M911_05435.
(2) Malonyl-CoA => Malonyl-[acyl-carrier protein]. Malonyl-CoA + Acyl-carrier protein <=> CoA + Malonyl-[acyl-carrier protein] (R01626, EC 2.3.1.39). Catalysed by [acyl-carrier-protein] S-malonyltransferase: M911_09015.
(3) From the substrate of step 1: Acetyl-CoA => Acetyl-[acyl-carrier protein]. Reaction R01624.
(4) Acetyl-[acyl-carrier protein] + Malonyl-[acyl-carrier protein] => Acetoacetyl-[acp]. Reaction R04355 (M911_09000), as in step 1 of module M00083.
* Alternative to steps 3-4: Acetyl-CoA + Malonyl-[acyl-carrier protein] => Acetoacetyl-[acp]. Acetyl-CoA + Malonyl-[acyl-carrier protein] <=> Acetoacetyl-[acp] + CoA + CO2 (R10707, EC 2.3.1.180). Catalysed by 3-oxoacyl-[acyl-carrier-protein] synthase III: M911_09580.

Further reactions:
* Hexadecanoic acid => Palmitoyl-CoA. ATP + Hexadecanoic acid + CoA <=> AMP + Palmitoyl-CoA + Diphosphate (R01280, EC 6.2.1.3). Catalysed by long-chain-fatty-acid---CoA ligase: M911_01170, M911_15745, M911_15800.
* Acyl-[acyl-carrier protein] + Malonyl-[acyl-carrier protein] => 3-Oxoacyl-[acyl-carrier protein]. Acyl-[acyl-carrier protein] + Malonyl-[acyl-carrier protein] <=> 3-Oxoacyl-[acyl-carrier protein] + CO2 + Acyl-carrier protein (R02768, EC 2.3.1.179). Catalysed by 3-oxoacyl-[acyl-carrier-protein] synthase II: M911_09000.
* 3-Oxoacyl-[acyl-carrier protein] <=> (3R)-3-Hydroxyacyl-[acyl-carrier protein]. (3R)-3-Hydroxyacyl-[acyl-carrier protein] + NADP+ <=> 3-Oxoacyl-[acyl-carrier protein] + NADPH + H+ (R02767, EC 1.1.1.100). Catalysed by 3-oxoacyl-[acyl-carrier protein] reductase: M911_09010.
* (3R)-3-Hydroxyacyl-[acyl-carrier protein] <=> trans-2,3-Dehydroacyl-[acyl-carrier protein]. (3R)-3-Hydroxyacyl-[acyl-carrier protein] <=> trans-2,3-Dehydroacyl-[acyl-carrier protein] + H2O (R10208, EC 4.2.1.59). Catalysed by 3-hydroxyacyl-[acyl-carrier protein] dehydratase / trans-2-decenoyl-[acyl-carrier protein] isomerase: M911_12790; 3-hydroxyacyl-[acyl-carrier-protein] dehydratase: M911_05380.
* trans-2,3-Dehydroacyl-[acyl-carrier protein] <=> Acyl-[acyl-carrier protein]. Acyl-[acyl-carrier protein] + NAD+ <=> trans-2,3-Dehydroacyl-[acyl-carrier protein] + NADH + H+ (R01403, EC 1.3.1.9). Catalysed by enoyl-[acyl-carrier protein] reductase I: M911_04345, M911_07300.
* trans-2,3-Dehydroacyl-[acyl-carrier protein] <=> Acyl-[acyl-carrier protein]. Acyl-[acyl-carrier protein] + NADP+ <=> trans-2,3-Dehydroacyl-[acyl-carrier protein] + NADPH + H+ (R01404, EC 1.3.1.10). Catalysed by enoyl-[acyl-carrier protein] reductase I: M911_04345, M911_07300.
* Hexadecanoyl-[acp] + Malonyl-[acyl-carrier protein] => 3-Oxostearoyl-[acp]. Hexadecanoyl-[acp] + Malonyl-[acyl-carrier protein] <=> 3-Oxostearoyl-[acp] + Acyl-carrier protein + CO2 (R07762, EC 2.3.1.179). Catalysed by 3-oxoacyl-[acyl-carrier-protein] synthase II: M911_09000.
* 3-Oxostearoyl-[acp] <=> (3R)-3-Hydroxyoctadecanoyl-[acyl-carrier protein]. 3-Oxostearoyl-[acp] + NADPH + H+ <=> (3R)-3-Hydroxyoctadecanoyl-[acyl-carrier protein] + NADP+ (R07763, EC 1.1.1.100). Catalysed by 3-oxoacyl-[acyl-carrier protein] reductase: M911_09010.
* (3R)-3-Hydroxyoctadecanoyl-[acyl-carrier protein] <=> (2E)-Octadecenoyl-[acp]. (3R)-3-Hydroxyoctadecanoyl-[acyl-carrier protein] <=> (2E)-Octadecenoyl-[acp] + H2O (R07764, EC 2.3.1.-, 4.2.1.-). Catalysed by 3-hydroxyacyl-[acyl-carrier-protein] dehydratase: M911_05380.
* (2E)-Octadecenoyl-[acp] <=> Octadecanoyl-[acyl-carrier protein]. (2E)-Octadecenoyl-[acp] + NADH + H+ <=> Octadecanoyl-[acyl-carrier protein] + NAD+ (R07765, EC 1.3.1.9). Catalysed by enoyl-[acyl-carrier protein] reductase I: M911_04345, M911_07300.
* trans-Dec-2-enoyl-[acp] <=> cis-Dec-3-enoyl-[acp] (R07639, EC 5.3.3.14). Catalysed by 3-hydroxyacyl-[acyl-carrier protein] dehydratase / trans-2-decenoyl-[acyl-carrier protein] isomerase: M911_12790.
* Long-chain fatty acid => Long-chain acyl-CoA. ATP + Long-chain fatty acid + CoA <=> AMP + Diphosphate + Long-chain acyl-CoA (R00390, EC 6.2.1.3). Catalysed by long-chain-fatty-acid---CoA ligase: M911_01170, M911_15745, M911_15800.

Modules complete in this genome:
* beta-Oxidation, acyl-CoA synthesis (M00086)
* Fatty acid biosynthesis, elongation (M00083)
